TRNA-queuosine biosynthesis in Anaerosphaera aminiphila DSM 21120

Class: tRNA modification. Proteins placed by automatic annotation (unreviewed entries).

Member: tRNA-guanosine(34) preQ1 transglycosylase (EC 2.4.2.29). Genes: tgt (SAMN02745245_00883, A0A1M5RFG9)
  7-aminomethyl-7-carbaguanine + guanosine(34) in tRNA = 7-aminomethyl-7-carbaguanosine(34) in tRNA + guanine [RHEA:24104]
Member: S-adenosylmethionine:tRNA ribosyltransferase-isomerase (EC 2.4.99.17). Genes: queA (SAMN02745245_00884, A0A1M5RFX6)
  7-aminomethyl-7-carbaguanosine(34) in tRNA + S-adenosyl-L-methionine = epoxyqueuosine(34) in tRNA + adenine + L-methionine + 2 H(+) [RHEA:32155]
Member: epoxyqueuosine reductase (EC 1.17.99.6). Genes: queH (SAMN02745245_00644, A0A1M5QLH1)
  epoxyqueuosine(34) in tRNA + AH2 = queuosine(34) in tRNA + A + H2O [RHEA:32159]
